Organism: Setaria viridis
Source: MapMan bin assignment (PLAZA 5.0)

Genes assigned to this bin (1):
- LOC117865414 (gamma-tubulin complex component 4)

MapMan bin: Cytoskeleton organisation > microtubular network > microtubule Tubulin heterodimer formation > gamma-Tubulin Ring Complex (gamma-TuRC) > component GCP4
Identifier: 20.1.2.1.4
Parent bin: Cytoskeleton organisation > microtubular network > microtubule Tubulin heterodimer formation > gamma-Tubulin Ring Complex (gamma-TuRC)
